Organism: Micromonas commoda
Source: MapMan bin assignment (PLAZA 5.0)

Genes assigned to this bin (1):
- MCO15G208

MapMan bin: Cytoskeleton organisation > actin and tubulin folding > post-CCT Tubulin folding pathway > TFC tubulin folding cofactors > cofactor (TFC-A)
Identifier: 20.3.3.1.1
Parent bin: Cytoskeleton organisation > actin and tubulin folding > post-CCT Tubulin folding pathway > TFC tubulin folding cofactors
